Spermidine biosynthesis in Marinobacter confluentis

Class: Amine and polyamine biosynthesis. Proteins placed by automatic annotation (unreviewed entries).

Sub-pathway: spermidine from putrescine
Step 1 of 1: spermidine synthase (EC 2.5.1.16). Genes: speE (E5Q11_15780, A0A4Z1BY56)
  S-adenosyl 3-(methylsulfanyl)propylamine + putrescine = S-methyl-5'-thioadenosine + spermidine + H(+) [RHEA:12721]
